Glycolysis in Halocynthiibacter arcticus PAMC 20958
Subsystem of EMBL GEMs Halocynthiibacter arcticus PAMC 20958, a genome-scale metabolic model of Halocynthiibacter arcticus PAMC 20958. It holds 3 reactions and 4 genes.
The model file names no subsystems; reactions are grouped by the subsystem or pathway that their identifiers have in BiGG, VMH, KEGG or MetaCyc, so a group may be only a fragment of its pathway.

- ATP + 2 H+ + 2-Dehydro-D-gluconate => ADP + 6-Phospho-2-dehydro-D-gluconate in the cytosol. Dehydrogluconokinase (EC 2.7.1.13), encoded by WP_039003641.1.
- NADPH + 6-Phospho-2-dehydro-D-gluconate <=> 6-Phospho-D-gluconate + 2 H+ + NADP+ in the cytosol. Phosphogluconate 2 dehydrogenase (EC 1.1.1.43), encoded by WP_039001371.1.
- FAD [cytosol] + D-Gluconate [periplasm] <=> FADH2 [cytosol] + 2-Dehydro-D-gluconate [periplasm]. GADktpp (EC 1.1.99.3), encoded by WP_052274615.1 and WP_052274986.1.

Genes: WP_039003641.1, WP_052274615.1, WP_052274986.1, WP_039001371.1